Organism: Channa argus. Proteins placed by automatic annotation (unreviewed entries).

Sub-pathway: L-kynurenine from L-tryptophan
Step 1 of 2: tryptophan 2,3-dioxygenase (EC 1.13.11.11). Genes: TDO2 (EXN66_Car009841, A0A6G1PV69)
  L-tryptophan + O2 = N-formyl-L-kynurenine [RHEA:24536]
Step 2 of 2: arylformamidase (EC 3.5.1.9). Genes: AFMID (EXN66_Car002990, A0A6G1PBA4)
  N-formyl-L-kynurenine + H2O = L-kynurenine + formate + H(+) [RHEA:13009]

Pathway: L-tryptophan degradation via kynurenine pathway (amino-acid degradation) in Channa argus.
